EMBL GEMs Pseudoalteromonas shioyasakiensis JCM 18891: Amino acids and related molecules
Organism: Pseudoalteromonas shioyasakiensis JCM 18891
7 reactions and 3 genes.
The model file names no subsystems; reactions are grouped by the subsystem or pathway that their identifiers have in BiGG, VMH, KEGG or MetaCyc, so a group may be only a fragment of its pathway.

1. Dihydroxy acid dehydratase  2 3 dihydroxy 3 methylpentanoate
   (R)-2,3-Dihydroxy-3-methylpentanoate -> H2O + R 2 Oxo 3 methylpentanoate  (cytosol)

2. Isoleucine dehydrogenase, EC 1.4.1.20, 1.4.1.9
   H2O + L-Isoleucine + NAD+ <-> H+ + NADH + Ammonium + R 2 Oxo 3 methylpentanoate  (cytosol)
   Genes: PASHI_RS15245 [WP_055021514_1]

3. Ornithine carbamoyltransferase, EC 2.1.3.3
   Carbamoyl phosphate + L Ornithine <-> L-Citrulline + H+ + Phosphate  (cytosol)
   Genes: PASHI_RS16680 [WP_055198268_1]

4. O succinylhomoserine lyase  methanethiol, EC 4.2.99.9
   O-Succinyl-L-homoserine + Methanethiol -> H+ + L-Methionine + Succinate  (cytosol)

5. L methionine S oxide reductase  H2O2
   Hydrogen peroxide + L-Methionine -> H2O + L Methionine S oxide  (cytosol)
   Genes: msrA [WP_054560929_1]

6. L methionine S oxide reductase  trdrd, EC 1.8.4.13, 1.8.4.14
   Reduced thioredoxin + L Methionine S oxide -> H2O + L-Methionine + Oxidized thioredoxin  (cytosol)
   Genes: msrA [WP_054560929_1]

7. 2 keto 4 methylthiobutyrate transamination
   L-Aspartate + 2-keto-4-methylthiobutyrate -> L-Methionine + Oxaloacetate  (cytosol)

Genes: PASHI_RS15245, msrA, PASHI_RS16680